# External stimuli response > symbiont > arbuscule branching > transcription factor (MIG1)

Organism: Lactuca sativa
Source: MapMan bin assignment (PLAZA 5.0)

Genes assigned to this bin (7):
Lsat_1_v5_gn_5_118400 Lsat_1_v5_gn_5_118440 Lsat_1_v5_gn_6_16841 Lsat_1_v5_gn_6_16901 Lsat_1_v5_gn_6_16940 Lsat_1_v5_gn_6_18160 Lsat_1_v5_gn_6_18200

Identifier: 26.10.2.4
Parent bin: External stimuli response > symbiont > arbuscule branching
